Organism: Eubacterium ramulus. Proteins placed by automatic annotation (unreviewed entries).

Sub-pathway: L-serine from 3-phospho-D-glycerate
Step 1 of 3: phosphoglycerate dehydrogenase (EC 1.1.1.95); 2-oxoglutarate reductase (EC 1.1.1.399). Genes: LG34_08545 (A0A2V1JP91)
  (2R)-3-phosphoglycerate + NAD(+) = 3-phosphooxypyruvate + NADH + H(+) [RHEA:12641]
  (R)-2-hydroxyglutarate + NAD(+) = 2-oxoglutarate + NADH + H(+) [RHEA:49612]
Step 2 of 3: phosphoserine transaminase (EC 2.6.1.52). Genes: serC (LG34_08550, A0A2V1JTF9)
  O-phospho-L-serine + 2-oxoglutarate = 3-phosphooxypyruvate + L-glutamate [RHEA:14329]
  4-(phosphooxy)-L-threonine + 2-oxoglutarate = (R)-3-hydroxy-2-oxo-4-phosphooxybutanoate + L-glutamate [RHEA:16573]

Pathway: L-serine biosynthesis (amino-acid biosynthesis) in Eubacterium ramulus.
